Glyoxylate and dicarboxylate metabolism - Pseudomonas multiresinivorans
KEGG pathway pmui00630
Organism: Pseudomonas multiresinivorans (Prokaryotes > Bacteria > other Gammaproteobacteria > Pseudomonas)
Derived from the reference map by orthology, which does not show that the pathway is active here.
Class: Metabolism > Carbohydrate metabolism

[Glyoxylate cycle (module M00012, partly present)]
(1) Acetyl-CoA + Oxaloacetate <=> Citrate. Citrate + CoA <=> Acetyl-CoA + H2O + Oxaloacetate (R00351, EC 2.3.3.1, 2.3.3.5). Catalysed by citrate synthase: gltA (G4G71_12205), G4G71_12860; 2-methylcitrate synthase: prpC (G4G71_28195).
(2) Citrate <=> cis-Aconitate. Citrate <=> cis-Aconitate + H2O (R01325, EC 4.2.1.3). Catalysed by aconitate hydratase: acnA (G4G71_18830); aconitate hydratase 2 / 2-methylisocitrate dehydratase: acnB (G4G71_22495).
(3) cis-Aconitate <=> Isocitrate. Isocitrate <=> cis-Aconitate + H2O (R01900, EC 4.2.1.3). Catalysed by aconitate hydratase: acnA; aconitate hydratase 2 / 2-methylisocitrate dehydratase: acnB.
(4) Isocitrate => Glyoxylate. Isocitrate <=> Succinate + Glyoxylate (R00479, EC 4.1.3.1). Catalysed by isocitrate/methylisocitrate lyase: G4G71_14325.
(5) Acetyl-CoA + Glyoxylate <=> (S)-Malate. (S)-Malate + CoA <=> Acetyl-CoA + H2O + Glyoxylate (R00472, EC 2.3.3.9). Catalysed by malate synthase: G4G71_00195.
(6) (S)-Malate <=> Oxaloacetate. Reaction R00342. No gene is listed for this step.

[Further reactions]
* Acetyl-CoA => Acetoacetyl-CoA. 2 Acetyl-CoA <=> CoA + Acetoacetyl-CoA (R00238, EC 2.3.1.9). Catalysed by acetyl-CoA C-acetyltransferase: G4G71_06765, G4G71_07430, G4G71_08450, G4G71_08590, G4G71_11965, G4G71_14985, G4G71_17145, G4G71_22755.
* (R)-3-Hydroxybutanoyl-CoA => Crotonoyl-CoA. (R)-3-Hydroxybutanoyl-CoA <=> Crotonoyl-CoA + H2O (R03027, EC 4.2.1.55). Catalysed by 3-hydroxybutyryl-CoA dehydratase: G4G71_09820.
* 2-Phosphoglycolate => Glycolate. 2-Phosphoglycolate + H2O <=> Glycolate + Orthophosphate (R01334, EC 3.1.3.18). Catalysed by phosphoglycolate phosphatase: G4G71_02115, G4G71_20120, G4G71_29690.
* Glycolate + Oxygen <=> Glyoxylate + Hydrogen peroxide (R00475, EC 1.1.3.15). Catalysed by glycolate dehydrogenase FAD-linked subunit: glcD (G4G71_23970); glycolate dehydrogenase FAD-binding subunit: glcE (G4G71_23975); glycolate dehydrogenase iron-sulfur subunit: glcF (G4G71_23980).
* Hydrogen peroxide => Oxygen. 2 Hydrogen peroxide <=> Oxygen + 2 H2O (R00009, EC 1.11.1.6). Catalysed by catalase: katE (G4G71_15675), G4G71_16275, G4G71_29210.
* Glyoxylate + L-Glutamate => 2-Oxoglutarate + Glycine. Glycine + 2-Oxoglutarate <=> Glyoxylate + L-Glutamate (R00372, EC 2.6.1.-). Catalysed by 2-aminoadipate transaminase: G4G71_22965.
* Glyoxylate => Glycine. L-Alanine + Glyoxylate <=> Pyruvate + Glycine (R00369, EC 2.6.1.-). Catalysed by 2-aminoadipate transaminase: G4G71_22965.
* Glycine => L-Serine. 5,10-Methylenetetrahydrofolate + Glycine + H2O <=> Tetrahydrofolate + L-Serine (R00945, EC 2.1.2.1). Catalysed by glycine hydroxymethyltransferase: G4G71_03540, G4G71_27945.
* Hydroxypyruvate => D-Glycerate. D-Glycerate + NAD+ <=> Hydroxypyruvate + NADH + H+ (R01388, EC 1.1.1.29, 1.1.1.81). Catalysed by glycerate dehydrogenase: G4G71_08435; glyoxylate/hydroxypyruvate/2-ketogluconate reductase: G4G71_08860; glyoxylate/hydroxypyruvate reductase: G4G71_13635.
* Hydroxypyruvate => D-Glycerate. D-Glycerate + NADP+ <=> Hydroxypyruvate + NADPH + H+ (R01392, EC 1.1.1.79, 1.1.1.81). Catalysed by glyoxylate/hydroxypyruvate/2-ketogluconate reductase: G4G71_08860; glyoxylate/hydroxypyruvate reductase: G4G71_13635.
* Glycine => Ammonia. Glycine + Tetrahydrofolate + NAD+ <=> 5,10-Methylenetetrahydrofolate + Ammonia + CO2 + NADH + H+ (R01221, EC 1.4.1.27). Catalysed by glycine cleavage system P protein (glycine dehydrogenase): G4G71_00955; dihydrolipoyl dehydrogenase: lpdA (G4G71_11525), lpdA (G4G71_12240), lpdA (G4G71_15925); glycine cleavage system T protein (aminomethyltransferase): gcvT (G4G71_00965); glycine cleavage system H protein: gcvH (G4G71_00960), G4G71_06705.
* Glyoxylate => 2-Hydroxy-3-oxopropanoate. 2 Glyoxylate <=> 2-Hydroxy-3-oxopropanoate + CO2 (R00013, EC 4.1.1.47). Catalysed by tartronate-semialdehyde synthase: gcl (G4G71_23340).
* Formate <=> CO2. Formate + NAD+ <=> H+ + CO2 + NADH (R00519, EC 1.17.1.9). Catalysed by formate dehydrogenase major subunit: fdnG (G4G71_06570), fdhF (G4G71_13015); formate dehydrogenase iron-sulfur subunit: fdxH (G4G71_06575), G4G71_13020; formate dehydrogenase subunit delta: G4G71_13010; formate dehydrogenase subunit gamma: G4G71_06580, G4G71_13025.
* Glycolaldehyde <=> Glycolate. Glycolaldehyde + NAD+ + H2O <=> Glycolate + NADH + H+ (R01333, EC 1.2.1.21). Catalysed by lactaldehyde dehydrogenase / glycolaldehyde dehydrogenase: aldA (G4G71_16065).
* Glycolate <=> Glyoxylate. Glycolate + NADP+ <=> Glyoxylate + NADPH + H+ (R00465, EC 1.1.1.79). Catalysed by glyoxylate/hydroxypyruvate/2-ketogluconate reductase: G4G71_08860; glyoxylate/hydroxypyruvate reductase: G4G71_13635.
* Glycolate => Glyoxylate. Glycolate + Acceptor <=> Glyoxylate + Reduced acceptor (R00476, EC 1.1.99.14). Catalysed by glycolate dehydrogenase FAD-linked subunit: glcD; glycolate dehydrogenase FAD-binding subunit: glcE; glycolate dehydrogenase iron-sulfur subunit: glcF.
* Glycolate <=> Glyoxylate. Glycolate + NAD+ <=> Glyoxylate + NADH + H+ (R00717, EC 1.1.1.29). Catalysed by glycerate dehydrogenase: G4G71_08435.
* L-Glutamate => L-Glutamine. ATP + L-Glutamate + Ammonia <=> ADP + Orthophosphate + L-Glutamine (R00253, EC 6.3.1.2). Catalysed by glutamine synthetase: G4G71_00060, G4G71_03280, G4G71_04420, G4G71_04430, glnA (G4G71_05115), G4G71_13395, G4G71_13835, G4G71_18775, G4G71_23885.
* Hydroxypyruvate <=> 2-Hydroxy-3-oxopropanoate (R01394, EC 5.3.1.22). Catalysed by hydroxypyruvate isomerase: G4G71_09765, hyi (G4G71_23345).
* D-Glycerate <=> 2-Hydroxy-3-oxopropanoate. D-Glycerate + NAD+ <=> 2-Hydroxy-3-oxopropanoate + NADH + H+ (R01745, EC 1.1.1.60). Catalysed by 2-hydroxy-3-oxopropionate reductase: G4G71_23350.
* D-Glycerate <=> 2-Hydroxy-3-oxopropanoate. D-Glycerate + NADP+ <=> 2-Hydroxy-3-oxopropanoate + NADPH + H+ (R01747, EC 1.1.1.60). Catalysed by 2-hydroxy-3-oxopropionate reductase: G4G71_23350.
* D-Glycerate => 2-Phospho-D-glycerate. D-Glycerate + ATP <=> 2-Phospho-D-glycerate + ADP (R08572, EC 2.7.1.165). Catalysed by glycerate 2-kinase: G4G71_25385; glycerate 2-kinase: G4G71_23355.
* Acetate => Acetyl-CoA. ATP + Acetate + CoA <=> AMP + Diphosphate + Acetyl-CoA (R00235, EC 6.2.1.1). Catalysed by acetyl-CoA synthetase: acs (G4G71_07440), G4G71_11955, acs (G4G71_21585).
* 4-Hydroxy-2-oxoglutarate <=> Pyruvate + Glyoxylate (R00470, EC 4.1.3.42). Catalysed by 2-dehydro-3-deoxyphosphogluconate aldolase / (4S)-4-hydroxy-2-oxoglutarate aldolase: G4G71_20815, G4G71_20950.
* N-Formylderivatives => Formate. N-Formyl-L-glutamate + H2O <=> Formate + L-Glutamate (R00525, EC 3.5.1.68). Catalysed by N-formylglutamate deformylase: hutG (G4G71_05225).
* N-Formylderivatives => Formate. 10-Formyltetrahydrofolate + H2O <=> Formate + Tetrahydrofolate (R00944, EC 3.5.1.10). Catalysed by formyltetrahydrofolate deformylase: G4G71_03515, purU (G4G71_08295).
* meso-Tartaric acid <=> 2-Hydroxy-3-oxosuccinate. meso-Tartaric acid + NAD+ <=> 2-Hydroxy-3-oxosuccinate + NADH + H+ (R02545, EC 1.1.1.93). Catalysed by tartrate dehydrogenase/decarboxylase / D-malate dehydrogenase: G4G71_25710.
* (R,R)-Tartaric acid <=> 2-Hydroxy-3-oxosuccinate. (R,R)-Tartaric acid + NAD+ <=> 2-Hydroxy-3-oxosuccinate + NADH + H+ (R06180, EC 1.1.1.93). Catalysed by tartrate dehydrogenase/decarboxylase / D-malate dehydrogenase: G4G71_25710.

[Compounds on the reference map, across all species]
Oxygen; CO2; Ammonia; Pyruvate; Acetyl-CoA; L-Glutamate; 2-Oxoglutarate; Hydrogen peroxide; Acetate; Oxaloacetate; Glycine; Succinate; Glyoxylate; Formate; L-Glutamine; L-Serine; Succinyl-CoA; Propanoyl-CoA; Glycerone phosphate; Butanoyl-CoA; (S)-Malate; Citrate; Glycolate; Hydroxypyruvate; 3-Phospho-D-glycerate; Oxalate; D-Glycerate; Glycolaldehyde; Isocitrate; Oxalyl-CoA; Acetoacetyl-CoA; cis-Aconitate; meso-Tartaric acid; 2-Phospho-D-glycerate; (S)-Methylmalonyl-CoA; Formyl-CoA; Crotonoyl-CoA; Pentanoyl-CoA; (R,R)-Tartaric acid; Dihydroxyfumarate; 2-Phosphoglycolate; 4-Hydroxy-2-oxoglutarate; 2-Hydroxy-3-oxopropanoate; D-Ribulose 1,5-bisphosphate; (R)-Methylmalonyl-CoA; Ethylene glycol; Mesaconate; 3-Ethylmalate; 3-Oxalomalate; 3-Propylmalate; Formyl phosphate; 2-Hydroxy-3-oxoadipate; 2-Hydroxy-3-oxosuccinate; trans-2,3-Epoxysuccinate; (R)-3-Hydroxybutanoyl-CoA; L-threo-3-Methylaspartate; L-Malyl-CoA; L-erythro-3-Methylmalyl-CoA; 2-Methylfumaryl-CoA; N-Formylderivatives; (2S)-Ethylmalonyl-CoA; (2S)-Methylsuccinyl-CoA; (2R)-Ethylmalonyl-CoA; D-Ribulose 1-phosphate

[Modules complete in this genome]
* Glycine cleavage system (M00621)

[Related pathways]
* Glycolysis / Gluconeogenesis; Citrate cycle (TCA cycle); Pentose phosphate pathway; Ascorbate and aldarate metabolism; Fatty acid degradation; Purine metabolism; Alanine, aspartate and glutamate metabolism; Glycine, serine and threonine metabolism; Pyruvate metabolism; Carbon fixation by Calvin cycle; Vitamin B6 metabolism; Nitrogen metabolism
